AMP biosynthesis via salvage pathway in Enterococcus asini ATCC 700915

Class: Purine metabolism. Proteins placed by automatic annotation (unreviewed entries).

Sub-pathway: AMP from ADP
Step 1 of 1: adenylate kinase (EC 2.7.4.3). Genes: adk (UAS_02124, R2PL15)
  AMP + ATP = 2 ADP [RHEA:12973]

Sub-pathway: AMP from adenine
Step 1 of 1: adenine phosphoribosyltransferase (EC 2.4.2.7). Genes: apt (UAS_00987, R2S5N7)
  AMP + diphosphate = 5-phospho-alpha-D-ribose 1-diphosphate + adenine [RHEA:16609]
